DTTP biosynthesis in Halorubrum salinarum

Class: Pyrimidine metabolism. Proteins placed by automatic annotation (unreviewed entries).

Member: thymidylate synthase (EC 2.1.1.45). Genes: thyA (HPS36_10695, A0A7D3Y222)
  dUMP + (6R)-5,10-methylene-5,6,7,8-tetrahydrofolate = 7,8-dihydrofolate + dTMP [RHEA:12104]
